Gut microbiome atlas model msp_0400: alpha-Linolenic acid metabolism
Organism: unclassified Ruminococcaceae (metagenomic species pangenome msp_0400)
3 reactions.
The model file names no subsystems; reactions are grouped by the subsystem or pathway that their identifiers have in BiGG, VMH, KEGG or MetaCyc, so a group may be only a fragment of its pathway.

- H2O + trans-2-Enoyl-OPC8-CoA => 3-Hydroxy-OPC8-CoA in the cytosol. rxn07679 (EC 4.2.1.17, 4.2.1.74), no gene assigned.
- H2O + trans-2-Enoyl-OPC6-CoA => 3-Hydroxy-OPC6-CoA in the cytosol. rxn07683 (EC 4.2.1.17, 4.2.1.74), no gene assigned.
- H2O + trans-2-Enoyl-OPC4-CoA => 3-Hydroxy-OPC4-CoA in the cytosol. rxn07687 (EC 4.2.1.17, 4.2.1.74), no gene assigned.